# IL17 signalling
Organism: Danio rerio
Source: CellChatDB

Ligand -> receptor pairs (+ joins subunits):
il17a/f3 -> IL17RA_IL17RC (secreted signaling; KEGG: mmu04060)
il17a/f1 -> IL17RA_IL17RC (secreted signaling; KEGG: mmu04060)
IL17AF -> IL17RA_IL17RC (secreted signaling; PMID 24813051)

Ligand-side genes: IL17AF; il17a/f1; il17a/f3
Receptor genes: IL17RA_IL17RC